A KEGG organism pathway
Organism: Mycobacterium basiliense (Prokaryotes > Bacteria > Actinomycetota > Mycobacterium)
Derived from the reference map by orthology, which does not show that the pathway is active here.

## Genes
- ddpX (MB901379_04211): D-alanyl-D-alanine dipeptidase [K08641; EC 3.4.13.22]
- ddl (MB901379_01546): D-alanine--D-alanine ligase [K01921; EC 6.3.2.4]
- alr (MB901379_00984): Alanine racemase [K01775; EC 5.1.1.1]
- murF (MB901379_02911): UDP-N-acetylmuramoyl-tripeptide--D-alanyl-D-alanine ligase [K01929; EC 6.3.2.10]
- mraY (MB901379_02910): Phospho-N-acetylmuramoyl-pentapeptide-transferase [K01000; EC 2.7.8.13]
- murG (MB901379_02907): UDP-N-acetylglucosamine--N-acetylmuramyl-(pentapeptide) pyrophosphoryl-undecaprenol N-acetylglucosamine transferase [K02563; EC 2.4.1.227]

The pathway described above: Vancomycin resistance - Mycobacterium basiliense
KEGG pathway mbai01502
Class: Human Diseases > Drug resistance: antimicrobial

Vancomycin (VCM) is a glycopeptide antibiotic agent that inhibits the synthesis of peptidolgycan in the production of bacterial cell walls. It is active in most Gram-positive bacteria and acts by binding to the D-Ala-D-Ala C-terminus of pentapeptide, thus blocking the addition of subunits to the peptidoglycan backbone. The resistance to VCM was first described among enterococci in the late 1980s in Europe. Subsequently, vancomycin-resistant enteococci (VRE) have been observed in many countries. The genes encoding resistance are carried on plasmids that can tranfer themselves from cell to cell and on tranponsons that can jump from plamids to the chromosome. Up to now, at least six resistance operon types are characterized, namely VanA, VanB, VanC, VanD, VanE and VanG. The VanA and VanB operons are detected on plasmids or in the chromosome, whereas the rest are found in the chromosome. In addition, Streptomyces, which is non-pathogenic, non-glycopeptide-producing actinomycete, also shows high-level resistance to VCM. In Streptomyces, novel genes (vanK and vanJ) are characterized with no counterparts found in the resistance clusters of pathogenic bacteria. The expression of vancomycin resistance pathway is induced by the VanS-VanR two component system, and D-Ala-D-Lac or D-Ala-D-Ser dipsipeptides are formed in place of D-Ala-D-Ala dipeptide. Thus, VCM cannot bind to pentadepsipeptide[D-Lac] or pentadepsipeptide[D-Ser]. The D-Ala-D-Lac variation shows high levels of resistance to VCM, especially in VanA type, wheras the D-Ala-D-Ser variation shows low levels of resistance. The modified pepidoglycan can interact with cross-linking enzymes (PBPs), thus cell wall is successfully formed.
